Organism: Canis familiaris

Inferred computationally, by protein orthology, from the curated human pathway; names of forms and residue numbers follow that pathway's proteins.

Steps:

Step 1: Caspase-8 processing within TLR4 complex
Equation: activated TLR4:TRIF:RIP1:FADD:pro-caspase-8 [endosome membrane] → activated TLR4:TRIF:RIP1:FADD [endosome membrane] + active caspase-8 [cytosol]
Enzyme or catalyst: activated TLR4:TRIF:RIP1:FADD:pro-caspase-8 [endosome membrane], cysteine-type endopeptidase activity (active unit: CASP8(1-479)) (EC 3.4.22.-)
Where:
  activated TLR4:TRIF:RIP1:FADD:pro-caspase-8 = complex of 2 Ghost homologue of FADD, TICAM1:TRAM:TLR4:LY96:LPS:CD14, 2 RIPK1, 2 CASP8(1-479)
  TICAM1:TRAM:TLR4:LY96:LPS:CD14 = complex of TRAM:TLR4:LY96:LPS:CD14, 2 TICAM1
  TRAM:TLR4:LY96:LPS:CD14 = complex of TLR4:LY96:LPS:CD14, 2 phospho-TICAM2
  TLR4:LY96:LPS:CD14 = complex of 2 607076 {N-asparaginyl-glycosylphosphatidylinositolethanolamine at 345}, 2 TLR4:LY96, 2 LPS
  TLR4:LY96 = complex of LY96, TLR4
  LPS = lipopolysaccharide
  phospho-TICAM2: with N-myristoylglycine at 2, O-phospho-L-serine at 16
  activated TLR4:TRIF:RIP1:FADD = complex of 2 Ghost homologue of FADD, TICAM1:TRAM:TLR4:LY96:LPS:CD14, 2 RIPK1
  active caspase-8 = complex of 2 Caspase-8 dimer
  Caspase-8 dimer = complex of CASP8(217-374), CASP8(385-479)
PMID: 20308068, 21737330, 19278658, 15814722, 12181749, 12620240
Leads on, in another pathway, to: Caspase-mediated cleavage of plectin-1; CASP8 cleaves N4BP1 at D424, D490; Translocation of active caspase-8 to the mitochondrial membrane; Caspase mediated cleavage of vimentin at IDVD (259)

Members (sub-pathways included) (11): A0A1S7J0A8, CASP8, FAS, FASLG, LY96, RIPK1, TICAM1, TICAM2, TLR4, TRADD, TRAF2

Pathway: Ligand-dependent caspase activation
Reactome R-CFA-140534; GO: positive regulation of endopeptidase activity (GO:0010950)

Parent pathway: Caspase activation via extrinsic apoptotic signalling pathway
Sub-pathways:
- Dimerization of procaspase-8
- Regulation by c-FLIP

PMID: 20308068, 14644197, 12620239, 19851329, 12620240